A KEGG organism pathway
Organism: Apis mellifera (honey bee) (Eukaryotes > Animals > Insects > Hymenoptera)
Genes are placed on KEGG's reference pathway by orthology. The organism may not use every step.

[Interactions and regulation (reference wiring, genes placed by orthology)]
* raptor binds Tor.
* Tor binds Lst8.
* The complex of raptor + Tor + Lst8 inhibits the complex of Atg1 + 551384 [ATG13] + Atg101 by phosphorylation.
* The complex of raptor + Tor + Lst8 activates Tap42.
* Tap42 activates mts.
* mts inhibits the complex of Atg1 + 551384 [ATG13] + Atg101 by dephosphorylation.
* Atg1 activates 551384 [ATG13].
* 551384 [ATG13] binds Atg101.
* Pi3K59F activates 1-Phosphatidyl-D-myo-inositol by phosphorylation.
* Atg10 activates Atg12.
* Atg5 binds Atg12.
* Atg16 binds the complex of Atg12 + Atg5.
* The complex of Atg16 + Atg12 + Atg5 indirectly activates Atg8a.
* The complex of Atg16 + Atg12 + Atg5 activates Atg3.
* Atg3 activates Atg8a.
* Atg4a/Atg4b activates Atg8a.
* Atg4a/Atg4b inhibits the complex of Atg8a + Phosphatidylethanolamine.
* Atg7 activates Atg12 and Atg8a.

[Genes]
* raptor (551668): regulatory-associated protein of mTOR isoform X1 [K07204]
* Tor (409393): serine/threonine-protein kinase mTOR [K07203; EC 2.7.11.1]
* Lst8 (409725): target of rapamycin complex subunit lst8 [K08266]
* Atg1 (552571): serine/threonine-protein kinase unc-51 [K08269; EC 2.7.11.1]
* 551384: autophagy-related protein 13 homolog isoform X2 [K08331]
* Atg101 (726197): autophagy-related protein 101 isoform X1 [K19730]
* Tap42 (102656107): immunoglobulin-binding protein 1 [K17606]
* mts (550710): serine/threonine-protein phosphatase 2A catalytic subunit alpha isoform [K04382; EC 3.1.3.16]
* Atg9 (412115): autophagy-related protein 9A [K17907]
* 726497: autophagy-related protein 2 homolog [K17906]
* Atg18a (552201): WD repeat domain phosphoinositide-interacting protein 2 isoform X2 [K17908]
* Atg6 (408834): beclin-1-like protein isoform X2 [K08334]
* Pi3K59F (725770): phosphatidylinositol 3-kinase catalytic subunit type 3 isoform X1 [K00914; EC 2.7.1.137]
* Vps15 (726562): phosphoinositide 3-kinase regulatory subunit 4 isoform X2 [K08333; EC 2.7.11.1]
* Atg12 (113219359): autophagy protein 12-like isoform X1 [K08336]
* Atg5 (551057): autophagy protein 5 [K08339]
* Atg16 (725024): autophagy-related protein 16 isoform X1 [K17890]
* Atg7 (726637): ubiquitin-like modifier-activating enzyme atg7 isoform X1 [K08337]
* Atg10 (726781): ubiquitin-like-conjugating enzyme ATG10 isoform X1 [K17888]
* Atg3 (552315): ubiquitin-like-conjugating enzyme ATG3 [K08343]
* Atg8a (725184): gamma-aminobutyric acid receptor-associated protein [K08341]
* Atg4a (552197): cysteine protease ATG4B [K08342; EC 3.4.22.-]
* Atg4b (410257): cysteine protease ATG4C isoform X3 [K08342; EC 3.4.22.-]

The pathway described above: Autophagy - other - Apis mellifera (honey bee)
KEGG pathway ame04136
Class: Cellular Processes > Transport and catabolism

Autophagy is a degradative pathway for the removal of cytoplasmic materials in eukaryotic cells, and is characterized by the formation of a double-membrane structure called the autophagosome, either in a housekeeping capacity or during stress and senescence. The process of autophagy could be divided into several stages: induction, vesicle nucleation, elongation and closure, and fusion and digestion. Most essential autophagic machineries are conserved throughout eukaryotes (see map04140 for animals and map04138 for fungi). This map is for other eukaryotes including plants and protists, where autophagy related genes (ATGs) play similar roles in the life cycle. However, autophagy has been relatively less studied in lower eukaryotes.
